Organism: Streptomyces viridochromogenes DSM 40736. Proteins placed by automatic annotation (unreviewed entries).

Sub-pathway: heme O from protoheme
Step 1 of 1: heme o synthase (EC 2.5.1.141). Genes: ctaB (SSQG_01850, D9X0R8)
  heme b + (2E,6E)-farnesyl diphosphate + H2O = Fe(II)-heme o + diphosphate [RHEA:28070]

Pathway: heme O biosynthesis (porphyrin-containing compound metabolism) in Streptomyces viridochromogenes DSM 40736.
